FoF1-type ATP synthase in Sulfuritalea hydrogenivorans sk43H DSM 22779

Genome GCF_000828635.1 (Betaproteobacteria); 8 of 12 orthologous groups present.

- AtpA, FoF1-type ATP synthase, alpha subunit (COG0056; EC 7.1.2.2): SUTH_RS18030 (WP_041101248.1, 512 aa)
  ATP + H2O + 4 H(+)(in) = ADP + phosphate + 5 H(+)(out)
- AtpD, FoF1-type ATP synthase, beta subunit (COG0055; EC 7.1.2.2): SUTH_RS18020 (WP_041101245.1, 466 aa)
  ATP + H2O + 4 H(+)(in) = ADP + phosphate + 5 H(+)(out)
- AtpG, FoF1-type ATP synthase, gamma subunit (COG0224; EC 7.1.2.2): SUTH_RS18025 (WP_041101246.1, 293 aa)
  ATP + H2O + 4 H(+)(in) = ADP + phosphate + 5 H(+)(out)
- AtpH, FoF1-type ATP synthase, delta subunit (COG0712; EC 7.1.2.2): SUTH_RS18035 (WP_041101250.1, 180 aa)
  ATP + H2O + 4 H(+)(in) = ADP + phosphate + 5 H(+)(out)
- AtpC, FoF1-type ATP synthase, epsilon subunit (COG0355; EC 7.1.2.2): SUTH_RS18015 (WP_041101243.1, 140 aa)
  ATP + H2O + 4 H(+)(in) = ADP + phosphate + 5 H(+)(out)
- AtpB, FoF1-type ATP synthase, membrane subunit a (COG0356; EC 7.1.2.2): SUTH_RS18050 (WP_041101256.1, 285 aa)
  ATP + H2O + 4 H(+)(in) = ADP + phosphate + 5 H(+)(out)
- AtpF, FoF1-type ATP synthase, membrane subunit b or b' (COG0711; EC 7.1.2.2): SUTH_RS18040 (WP_041101252.1, 156 aa)
  ATP + H2O + 4 H(+)(in) = ADP + phosphate + 5 H(+)(out)
- AtpE, FoF1-type ATP synthase, membrane subunit c/Archaeal/vacuolar-type H+-ATPase, subunit K (COG0636; EC 7.1.2.2): SUTH_RS18045 (WP_041101254.1, 85 aa)
  ATP + H2O + 4 H(+)(in) = ADP + phosphate + 5 H(+)(out)
Not found in this genome: AtpI (COG3312), AtpZ (COG5336), Atp1 (COG5756), AtpR (COG5757)
